Organism: Lactuca sativa
Source: MapMan bin assignment (PLAZA 5.0)

Genes assigned to this bin (2):
- Lsat_1_v5_gn_5_26101
- Lsat_1_v5_gn_4_116000

MapMan bin: Lipid metabolism > glycerolipid biosynthesis > cardiolipin > cardiolipin deacylase
Identifier: 5.2.8.2
Parent bin: Lipid metabolism > glycerolipid biosynthesis > cardiolipin
